AGORA2 Parabacteroides gordonii DSM 23371: Fatty acid synthesis
Organism: Parabacteroides gordonii DSM 23371
120 reactions and 19 genes.
Reactions are grouped by the subsystem they have in other AGORA2 strains.

1. 3-oxoacyl-[acyl-carrier-protein] synthase (n-C12:1) (3OAS121), EC 2.3.1.41
   cis-dec-3-enoyl-[acyl-carrier protein] (n-C10:1) + H+ + Malonyl-[acyl-carrier protein] -> 3-oxo-cis-dodec-5-enoyl-[acyl-carrier protein] + acyl carrier protein + CO2  (cytoplasm)

2. 3-oxoacyl-[acyl-carrier-protein] synthase (n-C16:1) (3OAS161), EC 2.3.1.41
   H+ + Malonyl-[acyl-carrier protein] + cis-tetradec-7-enoyl-[acyl-carrier protein] (n-C14:1) -> 3-oxo-cis-palm-9-eoyl-[acyl-carrier protein] + acyl carrier protein + CO2  (cytoplasm)

3. 3-oxoacyl-[acyl-carrier-protein] synthase (n-C18:1) (3OAS181), EC 2.3.1.41
   H+ + cis-hexadec-9-enoyl-[acyl-carrier protein] (n-C16:1) + Malonyl-[acyl-carrier protein] -> 3-oxo-cis-vacc-11-enoyl-[acyl-carrier protein] + acyl carrier protein + CO2  (cytoplasm)

4. 2-methylpropionyl-ACPmalonyl-[acyl-carrier-protein] C-acyltransferase (decarboxylating) (3OAS2M3), EC 2.3.1.41
   2-methylpropionyl-ACP,isobutyryl-ACP + H+ + Malonyl-[acyl-carrier protein] -> 4-methyl-3-oxo-pentanoyl-ACP + acyl carrier protein + CO2  (cytoplasm)
   Genes: (g.207225.CDS.2753 or g.207225.CDS.1196 or g.207225.CDS.1157) and (g.207225.CDS.3328 or g.207225.CDS.3349)

5. 4-methyl-3-oxo-pentanoyl-ACPNADP+ oxidoreductase (3OAR4M5), EC 1.1.1.100
   4-methyl-3-oxo-pentanoyl-ACP + H+ + NADPH <-> 4-methyl-3-hydroxy-pentanoyl-ACP + NADP+  (cytoplasm)
   Genes: g.207225.CDS.1842 or g.207225.CDS.2237 or g.207225.CDS.3130 or g.207225.CDS.3409 or g.207225.CDS.1588

6. 4-methyl-3-hydroxy-pentanoyl-ACP hydro-lyase (3HAD4M5), EC 4.2.1.59
   4-methyl-3-hydroxy-pentanoyl-ACP -> 4-methyl-trans-pent-2-enoyl-ACP + H2O  (cytoplasm)
   Genes: g.207225.CDS.2290

7. 4-methyl-trans-pent-2-enoyl-ACPNAD+ oxidoreductase (A-specific) (EAR4M5x), EC 1.3.1.9
   4-methyl-trans-pent-2-enoyl-ACP + H+ + NADH -> 4-methyl-pentanoyl-ACP + NAD+  (cytoplasm)
   Genes: g.207225.CDS.2702

8. 4-methyl-pentanoyl-ACPmalonyl-[acyl-carrier-protein] C-acyltransferase (decarboxylating) (3OAS4M5), EC 2.3.1.41
   4-methyl-pentanoyl-ACP + H+ + Malonyl-[acyl-carrier protein] -> 6-methyl-3-oxo-heptanoyl-ACP + acyl carrier protein + CO2  (cytoplasm)
   Genes: (g.207225.CDS.1196 or g.207225.CDS.1157 or g.207225.CDS.2753) and (g.207225.CDS.3349 or g.207225.CDS.3328)

9. 6-methyl-3-oxo-heptanoyl-ACPNADP+ oxidoreductase (3OAR6M7), EC 1.1.1.100
   6-methyl-3-oxo-heptanoyl-ACP + H+ + NADPH <-> 6-methyl-3-hydroxy-heptanoyl-ACP + NADP+  (cytoplasm)
   Genes: g.207225.CDS.1588 or g.207225.CDS.3130 or g.207225.CDS.3409 or g.207225.CDS.1842 or g.207225.CDS.2237

10. 6-methyl-3-hydroxy-heptanoyl-ACP hydro-lyase (3HAD6M7), EC 4.2.1.59
   6-methyl-3-hydroxy-heptanoyl-ACP -> 6-methyl-trans-hept-2-enoyl-ACP + H2O  (cytoplasm)
   Genes: g.207225.CDS.2290

11. 6-methyl-trans-hept-2-enoyl-ACPNAD+ oxidoreductase (A-specific) (EAR6M7x), EC 1.3.1.9
   6-methyl-trans-hept-2-enoyl-ACP + H+ + NADH -> 6-methyl-heptanoyl-ACP + NAD+  (cytoplasm)
   Genes: g.207225.CDS.2702

12. 6-methyl-heptanoyl-ACPmalonyl-[acyl-carrier-protein] C-acyltransferase (decarboxylating) (3OAS6M7), EC 2.3.1.41
   6-methyl-heptanoyl-ACP + H+ + Malonyl-[acyl-carrier protein] -> 8-methyl-3-oxo-nonanoyl-ACP + acyl carrier protein + CO2  (cytoplasm)
   Genes: (g.207225.CDS.1196 or g.207225.CDS.1157 or g.207225.CDS.2753) and (g.207225.CDS.3349 or g.207225.CDS.3328)

13. 8-methyl-3-oxo-nonanoyl-ACPNADP+ oxidoreductase (3OAR8M9), EC 1.1.1.100
   8-methyl-3-oxo-nonanoyl-ACP + H+ + NADPH <-> 8-methyl-3-hydroxy-nonanoyl-ACP + NADP+  (cytoplasm)
   Genes: g.207225.CDS.1588 or g.207225.CDS.3409 or g.207225.CDS.3130 or g.207225.CDS.2237 or g.207225.CDS.1842

14. 8-methyl-3-hydroxy-nonanoyl-ACP hydro-lyase (3HAD8M9), EC 4.2.1.59
   8-methyl-3-hydroxy-nonanoyl-ACP -> 8-methyl-trans-non-2-enoyl-ACP + H2O  (cytoplasm)
   Genes: g.207225.CDS.2290

15. 8-methyl-trans-non-2-enoyl-ACPNAD+ oxidoreductase (A-specific) (EAR8M9x), EC 1.3.1.9
   8-methyl-trans-non-2-enoyl-ACP + H+ + NADH -> 8-methyl-nonanoyl-ACP + NAD+  (cytoplasm)
   Genes: g.207225.CDS.2702

16. 8-methyl-nonanoyl-ACPmalonyl-[acyl-carrier-protein] C-acyltransferase (decarboxylating) (3OAS8M9), EC 2.3.1.41
   8-methyl-nonanoyl-ACP + H+ + Malonyl-[acyl-carrier protein] -> 10-methyl-3-oxo-undecanoyl-ACP + acyl carrier protein + CO2  (cytoplasm)
   Genes: (g.207225.CDS.3328 or g.207225.CDS.3349) and (g.207225.CDS.2753 or g.207225.CDS.1196 or g.207225.CDS.1157)

17. 10-methyl-3-oxo-undecanoyl-ACPNADP+ oxidoreductase (3OAR10M11), EC 1.1.1.100
   10-methyl-3-oxo-undecanoyl-ACP + H+ + NADPH <-> 10-methyl-3-hydroxy-undecanoyl-ACP + NADP+  (cytoplasm)
   Genes: g.207225.CDS.3130 or g.207225.CDS.3409 or g.207225.CDS.1588 or g.207225.CDS.1842 or g.207225.CDS.2237

18. 10-methyl-3-hydroxy-undecanoyl-ACP hydro-lyase (3HAD10M11), EC 4.2.1.59
   10-methyl-3-hydroxy-undecanoyl-ACP -> 10-methyl-trans-undec-2-enoyl-ACP + H2O  (cytoplasm)
   Genes: g.207225.CDS.2290

19. 10-methyl-trans-undec-2-enoyl-ACPNAD+ oxidoreductase (A-specific) (EAR10M11x), EC 1.3.1.9
   10-methyl-trans-undec-2-enoyl-ACP + H+ + NADH -> 10-methyl-undecanoyl-ACP + NAD+  (cytoplasm)
   Genes: g.207225.CDS.2702

20. 10-methyl-undecanoyl-ACPmalonyl-[acyl-carrier-protein] C-acyltransferase (decarboxylating) (3OAS10M11), EC 2.3.1.41
   10-methyl-undecanoyl-ACP + H+ + Malonyl-[acyl-carrier protein] -> 12-methyl-3-oxo-tridecanoyl-ACP + acyl carrier protein + CO2  (cytoplasm)
   Genes: (g.207225.CDS.3328 or g.207225.CDS.3349) and (g.207225.CDS.2753 or g.207225.CDS.1157 or g.207225.CDS.1196)

21. 12-methyl-3-oxo-tridecanoyl-ACPNADP+ oxidoreductase (3OAR12M13), EC 1.1.1.100
   12-methyl-3-oxo-tridecanoyl-ACP + H+ + NADPH <-> 12-methyl-3-hydroxy-tridecanoyl-ACP + NADP+  (cytoplasm)
   Genes: g.207225.CDS.1842 or g.207225.CDS.2237 or g.207225.CDS.3130 or g.207225.CDS.3409 or g.207225.CDS.1588

22. 12-methyl-3-hydroxy-tridecanoyl-ACP hydro-lyase (3HAD12M13), EC 4.2.1.59
   12-methyl-3-hydroxy-tridecanoyl-ACP -> 12-methyl-trans-tridec-2-enoyl-ACP + H2O  (cytoplasm)
   Genes: g.207225.CDS.2290

23. 12-methyl-trans-tridec-2-enoyl-ACPNAD+ oxidoreductase (A-specific) (EAR12M13x), EC 1.3.1.9
   12-methyl-trans-tridec-2-enoyl-ACP + H+ + NADH -> 12-methyl-tridecanoyl-ACP + NAD+  (cytoplasm)
   Genes: g.207225.CDS.2702

24. 12-methyl-tridecanoyl-ACPmalonyl-[acyl-carrier-protein] C-acyltransferase (decarboxylating) (3OAS12M13), EC 2.3.1.41
   12-methyl-tridecanoyl-ACP + H+ + Malonyl-[acyl-carrier protein] -> 14-methyl-3-oxo-pentadecanoyl-ACP + acyl carrier protein + CO2  (cytoplasm)
   Genes: (g.207225.CDS.1157 or g.207225.CDS.1196 or g.207225.CDS.2753) and (g.207225.CDS.3328 or g.207225.CDS.3349)

25. 14-methyl-3-oxo-pentadecanoyl-ACPNADP+ oxidoreductase (3OAR14M15), EC 1.1.1.100
   14-methyl-3-oxo-pentadecanoyl-ACP + H+ + NADPH <-> 14-methyl-3-hydroxy-pentadecanoyl-ACP + NADP+  (cytoplasm)
   Genes: g.207225.CDS.3409 or g.207225.CDS.3130 or g.207225.CDS.1588 or g.207225.CDS.1842 or g.207225.CDS.2237

26. 14-methyl-3-hydroxy-pentadecanoyl-ACP hydro-lyase (3HAD14M15), EC 4.2.1.59
   14-methyl-3-hydroxy-pentadecanoyl-ACP -> 14-methyl-trans-pentadec-2-enoyl-ACP + H2O  (cytoplasm)
   Genes: g.207225.CDS.2290

27. 14-methyl-trans-pentadec-2-enoyl-ACPNAD+ oxidoreductase (A-specific) (EAR14M15x), EC 1.3.1.9
   14-methyl-trans-pentadec-2-enoyl-ACP + H+ + NADH -> 14-methyl-pentadecanoyl-ACP + NAD+  (cytoplasm)
   Genes: g.207225.CDS.2702

28. 3-methylbutanoyl-ACPmalonyl-[acyl-carrier-protein] C-acyltransferase (decarboxylating) (3OAS3M4), EC 2.3.1.41
   3-methylbutanoyl-ACP,isovaleryl-ACP + H+ + Malonyl-[acyl-carrier protein] -> 5-methyl-3-oxo-hexanoyl-ACP + acyl carrier protein + CO2  (cytoplasm)
   Genes: (g.207225.CDS.3349 or g.207225.CDS.3328) and (g.207225.CDS.1196 or g.207225.CDS.1157 or g.207225.CDS.2753)

29. 5-methyl-3-oxo-hexanoyl-ACPNADP+ oxidoreductase (3OAR5M6), EC 1.1.1.100
   5-methyl-3-oxo-hexanoyl-ACP + H+ + NADPH <-> 5-methyl-3-hydroxy-hexanoyl-ACP + NADP+  (cytoplasm)
   Genes: g.207225.CDS.1588 or g.207225.CDS.3130 or g.207225.CDS.3409 or g.207225.CDS.2237 or g.207225.CDS.1842

30. 5-methyl-3-hydroxy-hexanoyl-ACP hydro-lyase (3HAD5M6), EC 4.2.1.59
   5-methyl-3-hydroxy-hexanoyl-ACP -> 5-methyl-trans-hex-2-enoyl-ACP + H2O  (cytoplasm)
   Genes: g.207225.CDS.2290

31. 5-methyl-trans-hex-2-enoyl-ACPNAD+ oxidoreductase (A-specific) (EAR5M6x), EC 1.3.1.9
   5-methyl-trans-hex-2-enoyl-ACP + H+ + NADH -> 5-methyl-hexanoyl-ACP + NAD+  (cytoplasm)
   Genes: g.207225.CDS.2702

32. 5-methyl-hexanoyl-ACPmalonyl-[acyl-carrier-protein] C-acyltransferase (decarboxylating) (3OAS5M6), EC 2.3.1.41
   5-methyl-hexanoyl-ACP + H+ + Malonyl-[acyl-carrier protein] -> 7-methyl-3-oxo-octanoyl-ACP + acyl carrier protein + CO2  (cytoplasm)
   Genes: (g.207225.CDS.3328 or g.207225.CDS.3349) and (g.207225.CDS.2753 or g.207225.CDS.1196 or g.207225.CDS.1157)

33. 7-methyl-3-oxo-octanoyl-ACPNADP+ oxidoreductase (3OAR7M8), EC 1.1.1.100
   7-methyl-3-oxo-octanoyl-ACP + H+ + NADPH <-> 7-methyl-3-hydroxy-octanoyl-ACP + NADP+  (cytoplasm)
   Genes: g.207225.CDS.3409 or g.207225.CDS.3130 or g.207225.CDS.1588 or g.207225.CDS.1842 or g.207225.CDS.2237

34. 7-methyl-3-hydroxy-octanoyl-ACP hydro-lyase (3HAD7M8), EC 4.2.1.59
   7-methyl-3-hydroxy-octanoyl-ACP -> 7-methyl-trans-oct-2-enoyl-ACP + H2O  (cytoplasm)
   Genes: g.207225.CDS.2290

35. 7-methyl-trans-oct-2-enoyl-ACPNAD+ oxidoreductase (A-specific) (EAR7M8x), EC 1.3.1.9
   7-methyl-trans-oct-2-enoyl-ACP + H+ + NADH -> 7-methyl-octanoyl-ACP + NAD+  (cytoplasm)
   Genes: g.207225.CDS.2702

36. 7-methyl-octanoyl-ACPmalonyl-[acyl-carrier-protein] C-acyltransferase (decarboxylating) (3OAS7M8), EC 2.3.1.41
   7-methyl-octanoyl-ACP + H+ + Malonyl-[acyl-carrier protein] -> 9-methyl-3-oxo-decanoyl-ACP + acyl carrier protein + CO2  (cytoplasm)
   Genes: (g.207225.CDS.3349 or g.207225.CDS.3328) and (g.207225.CDS.1196 or g.207225.CDS.1157 or g.207225.CDS.2753)

37. 9-methyl-3-oxo-decanoyl-ACPNADP+ oxidoreductase (3OAR9M10), EC 1.1.1.100
   9-methyl-3-oxo-decanoyl-ACP + H+ + NADPH <-> 9-methyl-3-hydroxy-decanoyl-ACP + NADP+  (cytoplasm)
   Genes: g.207225.CDS.1842 or g.207225.CDS.2237 or g.207225.CDS.1588 or g.207225.CDS.3130 or g.207225.CDS.3409

38. 9-methyl-3-hydroxy-decanoyl-ACP hydro-lyase (3HAD9M10), EC 4.2.1.59
   9-methyl-3-hydroxy-decanoyl-ACP -> 9-methyl-trans-dec-2-enoyl-ACP + H2O  (cytoplasm)
   Genes: g.207225.CDS.2290

39. 9-methyl-trans-dec-2-enoyl-ACPNAD+ oxidoreductase (A-specific) (EAR9M10x), EC 1.3.1.9
   9-methyl-trans-dec-2-enoyl-ACP + H+ + NADH -> 9-methyl-decanoyl-ACP + NAD+  (cytoplasm)
   Genes: g.207225.CDS.2702

40. 9-methyl-decanoyl-ACPmalonyl-[acyl-carrier-protein] C-acyltransferase (decarboxylating) (3OAS9M10), EC 2.3.1.41
   9-methyl-decanoyl-ACP + H+ + Malonyl-[acyl-carrier protein] -> 11-methyl-3-oxo-dodecanoyl-ACP + acyl carrier protein + CO2  (cytoplasm)
   Genes: (g.207225.CDS.3328 or g.207225.CDS.3349) and (g.207225.CDS.1196 or g.207225.CDS.1157 or g.207225.CDS.2753)

41. 11-methyl-3-oxo-dodecanoyl-ACPNADP+ oxidoreductase (3OAR11M12), EC 1.1.1.100
   11-methyl-3-oxo-dodecanoyl-ACP + H+ + NADPH <-> 11-methyl-3-hydroxy-dodecanoyl-ACP + NADP+  (cytoplasm)
   Genes: g.207225.CDS.3130 or g.207225.CDS.3409 or g.207225.CDS.1588 or g.207225.CDS.1842 or g.207225.CDS.2237

42. 11-methyl-3-hydroxy-dodecanoyl-ACP hydro-lyase (3HAD11M12), EC 4.2.1.59
   11-methyl-3-hydroxy-dodecanoyl-ACP -> 11-methyl-trans-dodec-2-enoyl-ACP + H2O  (cytoplasm)
   Genes: g.207225.CDS.2290

43. 11-methyl-trans-dodec-2-enoyl-ACPNAD+ oxidoreductase (A-specific) (EAR11M12x), EC 1.3.1.9
   11-methyl-trans-dodec-2-enoyl-ACP + H+ + NADH -> 11-methyl-dodecanoyl-ACP + NAD+  (cytoplasm)
   Genes: g.207225.CDS.2702

44. 11-methyl-dodecanoyl-ACPmalonyl-[acyl-carrier-protein] C-acyltransferase (decarboxylating) (3OAS11M12), EC 2.3.1.41
   11-methyl-dodecanoyl-ACP + H+ + Malonyl-[acyl-carrier protein] -> 13-methyl-3-oxo-tetra-decanoyl-ACP + acyl carrier protein + CO2  (cytoplasm)
   Genes: (g.207225.CDS.3328 or g.207225.CDS.3349) and (g.207225.CDS.1157 or g.207225.CDS.1196 or g.207225.CDS.2753)

45. 13-methyl-3-oxo-tetra-decanoyl-ACPNADP+ oxidoreductase (3OAR13M14), EC 1.1.1.100
   13-methyl-3-oxo-tetra-decanoyl-ACP + H+ + NADPH <-> 13-methyl-3-hydroxy-tetra-decanoyl-ACP + NADP+  (cytoplasm)
   Genes: g.207225.CDS.1588 or g.207225.CDS.3130 or g.207225.CDS.3409 or g.207225.CDS.2237 or g.207225.CDS.1842

46. 13-methyl-3-hydroxy-tetra-decanoyl-ACP hydro-lyase (3HAD13M14), EC 4.2.1.59
   13-methyl-3-hydroxy-tetra-decanoyl-ACP -> 13-methyl-trans-tetra-dec-2-enoyl-ACP + H2O  (cytoplasm)
   Genes: g.207225.CDS.2290

47. 13-methyl-trans-tetra-dec-2-enoyl-ACPNAD+ oxidoreductase (A-specific) (EAR13M14x), EC 1.3.1.9
   13-methyl-trans-tetra-dec-2-enoyl-ACP + H+ + NADH -> 13-methyl-tetra-decanoyl-ACP + NAD+  (cytoplasm)
   Genes: g.207225.CDS.2702

48. 13-methyl-tetra-decanoyl-ACPmalonyl-[acyl-carrier-protein] C-acyltransferase (decarboxylating) (3OAS13M14), EC 2.3.1.41
   13-methyl-tetra-decanoyl-ACP + H+ + Malonyl-[acyl-carrier protein] -> 15-methyl-3-oxo-hexa-decanoyl-ACP + acyl carrier protein + CO2  (cytoplasm)
   Genes: (g.207225.CDS.3349 or g.207225.CDS.3328) and (g.207225.CDS.1157 or g.207225.CDS.1196 or g.207225.CDS.2753)

49. 15-methyl-3-oxo-hexa-decanoyl-ACPNADP+ oxidoreductase (3OAR15M16), EC 1.1.1.100
   15-methyl-3-oxo-hexa-decanoyl-ACP + H+ + NADPH <-> 15-methyl-3-hydroxy-hexa-decanoyl-ACP + NADP+  (cytoplasm)
   Genes: g.207225.CDS.3409 or g.207225.CDS.3130 or g.207225.CDS.1588 or g.207225.CDS.2237 or g.207225.CDS.1842

50. 15-methyl-3-hydroxy-hexa-decanoyl-ACP hydro-lyase (3HAD15M16), EC 4.2.1.59
   15-methyl-3-hydroxy-hexa-decanoyl-ACP -> 15-methyl-trans-hexa-dec-2-enoyl-ACP + H2O  (cytoplasm)
   Genes: g.207225.CDS.2290

51. 15-methyl-trans-hexa-dec-2-enoyl-ACPNAD+ oxidoreductase (A-specific) (EAR15M16x), EC 1.3.1.9
   15-methyl-trans-hexa-dec-2-enoyl-ACP + H+ + NADH -> 15-methyl-hexa-decanoyl-ACP + NAD+  (cytoplasm)
   Genes: g.207225.CDS.2702

52. 4-methyl-3-oxo-hexanoyl-ACPmalonyl-[acyl-carrier-protein] C-acyltransferase (decarboxylating) (3OAS4M3O6), EC 2.3.1.41
   2-methylbutanoyl-ACP,2-methylbutyryl-ACP + H+ + Malonyl-[acyl-carrier protein] -> 4-methyl-3-oxo-hexanoyl-ACP + acyl carrier protein + CO2  (cytoplasm)
   Genes: (g.207225.CDS.2753 or g.207225.CDS.1196 or g.207225.CDS.1157) and (g.207225.CDS.3349 or g.207225.CDS.3328)

53. 4-methyl-3-oxo-hexanoyl-ACPNADP+ oxidoreductase (3OAR4M6), EC 1.1.1.100
   4-methyl-3-oxo-hexanoyl-ACP + H+ + NADPH <-> 4-methyl-3-hydroxy-hexanoyl-ACP + NADP+  (cytoplasm)
   Genes: g.207225.CDS.2237 or g.207225.CDS.1842 or g.207225.CDS.1588 or g.207225.CDS.3409 or g.207225.CDS.3130

54. 4-methyl-3-hydroxy-hexanoyl-ACP hydro-lyase (3HAD4M6), EC 4.2.1.59
   4-methyl-3-hydroxy-hexanoyl-ACP -> 4-methyl-trans-hex-2-enoyl-ACP + H2O  (cytoplasm)
   Genes: g.207225.CDS.2290

55. 4-methyl-trans-hex-2-enoyl-ACPNAD+ oxidoreductase (A-specific) (EAR4M6x), EC 1.3.1.9
   4-methyl-trans-hex-2-enoyl-ACP + H+ + NADH -> 4-methyl-hexanoyl-ACP + NAD+  (cytoplasm)
   Genes: g.207225.CDS.2702

56. 4-methyl-hexanoyl-ACPmalonyl-[acyl-carrier-protein] C-acyltransferase (decarboxylating) (3OAS4M6), EC 2.3.1.41
   4-methyl-hexanoyl-ACP + H+ + Malonyl-[acyl-carrier protein] -> 6-methyl-3-oxo-octanoyl-ACP + acyl carrier protein + CO2  (cytoplasm)
   Genes: (g.207225.CDS.3328 or g.207225.CDS.3349) and (g.207225.CDS.1196 or g.207225.CDS.1157 or g.207225.CDS.2753)

57. 6-methyl-3-oxo-octanoyl-ACPNADP+ oxidoreductase (3OAR6M8), EC 1.1.1.100
   6-methyl-3-oxo-octanoyl-ACP + H+ + NADPH <-> 6-methyl-3-hydroxy-octanoyl-ACP + NADP+  (cytoplasm)
   Genes: g.207225.CDS.3130 or g.207225.CDS.3409 or g.207225.CDS.1588 or g.207225.CDS.1842 or g.207225.CDS.2237

58. 6-methyl-3-hydroxy-octanoyl-ACP hydro-lyase (3HAD6M8), EC 4.2.1.59
   6-methyl-3-hydroxy-octanoyl-ACP -> 6-methyl-trans-oct-2-enoyl-ACP + H2O  (cytoplasm)
   Genes: g.207225.CDS.2290

59. 6-methyl-trans-oct-2-enoyl-ACPNAD+ oxidoreductase (A-specific) (EAR6M8x), EC 1.3.1.9
   6-methyl-trans-oct-2-enoyl-ACP + H+ + NADH -> 6-methyl-octanoyl-ACP + NAD+  (cytoplasm)
   Genes: g.207225.CDS.2702

60. 6-methyl-octanoyl-ACPmalonyl-[acyl-carrier-protein] C-acyltransferase (decarboxylating) (3OAS6M8), EC 2.3.1.41
   6-methyl-octanoyl-ACP + H+ + Malonyl-[acyl-carrier protein] -> 8-methyl-3-oxo-decanoyl-ACP + acyl carrier protein + CO2  (cytoplasm)
   Genes: (g.207225.CDS.2753 or g.207225.CDS.1157 or g.207225.CDS.1196) and (g.207225.CDS.3328 or g.207225.CDS.3349)

61. 8-methyl-3-oxo-decanoyl-ACPNADP+ oxidoreductase (3OAR8M10), EC 1.1.1.100
   8-methyl-3-oxo-decanoyl-ACP + H+ + NADPH <-> 8-methyl-3-hydroxy-decanoyl-ACP + NADP+  (cytoplasm)
   Genes: g.207225.CDS.1842 or g.207225.CDS.2237 or g.207225.CDS.1588 or g.207225.CDS.3409 or g.207225.CDS.3130

62. 8-methyl-3-hydroxy-decanoyl-ACP hydro-lyase (3HAD8M10), EC 4.2.1.59
   8-methyl-3-hydroxy-decanoyl-ACP -> 8-methyl-trans-dec-2-enoyl-ACP + H2O  (cytoplasm)
   Genes: g.207225.CDS.2290

63. 8-methyl-trans-dec-2-enoyl-ACPNAD+ oxidoreductase (A-specific) (EAR8M10x), EC 1.3.1.9
   8-methyl-trans-dec-2-enoyl-ACP + H+ + NADH -> 8-methyl-decanoyl-ACP + NAD+  (cytoplasm)
   Genes: g.207225.CDS.2702

64. 8-methyl-decanoyl-ACPmalonyl-[acyl-carrier-protein] C-acyltransferase (decarboxylating) (3OAS8M10), EC 2.3.1.41
   8-methyl-decanoyl-ACP + H+ + Malonyl-[acyl-carrier protein] -> 10-methyl-3-oxo-dodecanoyl-ACP + acyl carrier protein + CO2  (cytoplasm)
   Genes: (g.207225.CDS.2753 or g.207225.CDS.1157 or g.207225.CDS.1196) and (g.207225.CDS.3328 or g.207225.CDS.3349)

65. 10-methyl-3-oxo-dodecanoyl-ACPNADP+ oxidoreductase (3OAR10M12), EC 1.1.1.100
   10-methyl-3-oxo-dodecanoyl-ACP + H+ + NADPH <-> 10-methyl-3-hydroxy-dodecanoyl-ACP + NADP+  (cytoplasm)
   Genes: g.207225.CDS.1842 or g.207225.CDS.2237 or g.207225.CDS.1588 or g.207225.CDS.3409 or g.207225.CDS.3130

66. 10-methyl-3-hydroxy-dodecanoyl-ACP hydro-lyase (3HAD10M12), EC 4.2.1.59
   10-methyl-3-hydroxy-dodecanoyl-ACP -> 10-methyl-trans-dodec-2-enoyl-ACP + H2O  (cytoplasm)
   Genes: g.207225.CDS.2290

67. 10-methyl-trans-dodec-2-enoyl-ACPNAD+ oxidoreductase (A-specific) (EAR10M12x), EC 1.3.1.9
   10-methyl-trans-dodec-2-enoyl-ACP + H+ + NADH -> 10-methyl-dodecanoyl-ACP + NAD+  (cytoplasm)
   Genes: g.207225.CDS.2702

68. 10-methyl-dodecanoyl-ACPmalonyl-[acyl-carrier-protein] C-acyltransferase (decarboxylating) (3OAS10M12), EC 2.3.1.41
   10-methyl-dodecanoyl-ACP + H+ + Malonyl-[acyl-carrier protein] -> 12-methyl-3-oxo-tetra-decanoyl-ACP + acyl carrier protein + CO2  (cytoplasm)
   Genes: (g.207225.CDS.2753 or g.207225.CDS.1157 or g.207225.CDS.1196) and (g.207225.CDS.3328 or g.207225.CDS.3349)

69. 12-methyl-3-oxo-tetra-decanoyl-ACPNADP+ oxidoreductase (3OAR12M14), EC 1.1.1.100
   12-methyl-3-oxo-tetra-decanoyl-ACP + H+ + NADPH <-> 12-methyl-3-hydroxy-tetra-decanoyl-ACP + NADP+  (cytoplasm)
   Genes: g.207225.CDS.1588 or g.207225.CDS.3130 or g.207225.CDS.3409 or g.207225.CDS.2237 or g.207225.CDS.1842

70. 12-methyl-3-hydroxy-tetra-decanoyl-ACP hydro-lyase (3HAD12M14), EC 4.2.1.59
   12-methyl-3-hydroxy-tetra-decanoyl-ACP -> 12-methyl-trans-tetra-dec-2-enoyl-ACP + H2O  (cytoplasm)
   Genes: g.207225.CDS.2290

71. 12-methyl-trans-tetra-dec-2-enoyl-ACPNAD+ oxidoreductase (A-specific) (EAR12M14x), EC 1.3.1.9
   12-methyl-trans-tetra-dec-2-enoyl-ACP + H+ + NADH -> 12-methyl-tetra-decanoyl-ACP + NAD+  (cytoplasm)
   Genes: g.207225.CDS.2702

72. 12-methyl-tetra-decanoyl-ACPmalonyl-[acyl-carrier-protein] C-acyltransferase (decarboxylating) (3OAS12M14), EC 2.3.1.41
   12-methyl-tetra-decanoyl-ACP + H+ + Malonyl-[acyl-carrier protein] -> 14-methyl-3-oxo-hexa-decanoyl-ACP + acyl carrier protein + CO2  (cytoplasm)
   Genes: (g.207225.CDS.3328 or g.207225.CDS.3349) and (g.207225.CDS.1196 or g.207225.CDS.1157 or g.207225.CDS.2753)

73. 14-methyl-3-oxo-hexa-decanoyl-ACPNADP+ oxidoreductase (3OAR14M16), EC 1.1.1.100
   14-methyl-3-oxo-hexa-decanoyl-ACP + H+ + NADPH <-> 14-methyl-3-hydroxy-hexa-decanoyl-ACP + NADP+  (cytoplasm)
   Genes: g.207225.CDS.2237 or g.207225.CDS.1842 or g.207225.CDS.3130 or g.207225.CDS.3409 or g.207225.CDS.1588

74. 14-methyl-3-hydroxy-hexa-decanoyl-ACP hydro-lyase (3HAD14M16), EC 4.2.1.59
   14-methyl-3-hydroxy-hexa-decanoyl-ACP -> 14-methyl-trans-hexa-dec-2-enoyl-ACP + H2O  (cytoplasm)
   Genes: g.207225.CDS.2290

75. 14-methyl-trans-hexa-dec-2-enoyl-ACPNAD+ oxidoreductase (A-specific) (EAR14M16x), EC 1.3.1.9
   14-methyl-trans-hexa-dec-2-enoyl-ACP + H+ + NADH -> 14-methyl-hexa-decanoyl-ACP + NAD+  (cytoplasm)
   Genes: g.207225.CDS.2702

76. enoyl-[acyl-carrier-protein] reductase (NADH) (n-C12:1) (EAR121x), EC 1.3.1.9
   H+ + NADH + trans-3-cis-5-dodecenoyl-[acyl-carrier protein] -> cis-dodec-5-enoyl-[acyl-carrier protein] (n-C12:1) + NAD+  (cytoplasm)

77. 3-oxoacyl-[acyl-carrier-protein] synthase (n-C14:1) (3OAS141), EC 2.3.1.41
   cis-dodec-5-enoyl-[acyl-carrier protein] (n-C12:1) + H+ + Malonyl-[acyl-carrier protein] -> 3-oxo-cis-myristol-7-eoyl-[acyl-carrier protein] + acyl carrier protein + CO2  (cytoplasm)

78. fatty-acid--CoA ligase (tetradecanoate) (FACOAL140)
   ATP + CoA + tetradecanoate (n-C14:0) <-> AMP + Diphosphate + Tetradecanoyl-CoA (n-C14:0CoA)  (cytoplasm)
   Genes: g.207225.CDS.2959 or g.207225.CDS.1682 or g.207225.CDS.1403 or g.207225.CDS.758 or g.207225.CDS.2026

79. C160 Fatty Acid Activation (FACOAL160i), EC 6.2.1.3
   ATP + CoA + Hexadecanoate (n-C16:0) -> AMP + Palmitoyl-CoA (n-C16:0CoA) + Diphosphate  (cytoplasm)
   Genes: g.207225.CDS.758 or g.207225.CDS.2026 or g.207225.CDS.1682 or g.207225.CDS.1403 or g.207225.CDS.2959

80. Fatty-Acid- Coenzyme A Ligase (Hexadecenoate) (FACOAL161)
   ATP + CoA + Hexadecenoate (n-C16:1) <-> AMP + Hexadecenoyl-CoA (n-C16:1CoA) + Diphosphate  (cytoplasm)
   Genes: g.207225.CDS.758 or g.207225.CDS.2026 or g.207225.CDS.1682 or g.207225.CDS.1403 or g.207225.CDS.2959

81. C180 Fatty Acid Activation (FACOAL180i), EC 6.2.1.3
   ATP + CoA + octadecanoate (n-C18:0) -> AMP + Diphosphate + Stearoyl-CoA (n-C18:0CoA)  (cytoplasm)
   Genes: g.207225.CDS.758 or g.207225.CDS.2026 or g.207225.CDS.1682 or g.207225.CDS.1403 or g.207225.CDS.2959

82. C181 Fatty Acid Activation (FACOAL181i), EC 6.2.1.3
   ATP + CoA + octadecenoate (n-C18:1) -> AMP + Octadecenoyl-CoA (n-C18:1CoA) + Diphosphate  (cytoplasm)
   Genes: g.207225.CDS.2026 or g.207225.CDS.758 or g.207225.CDS.1403 or g.207225.CDS.1682 or g.207225.CDS.2959

83. fatty-acid--CoA ligase (ANTEISO15) (FACOALAI15), EC 6.2.1.3
   ATP + CoA + Fatty acid (Anteiso-C15:0) <-> fa4coa,Anteiso-C15:0 CoA Anteisopentadecanoyl-CoA + AMP + Diphosphate  (cytoplasm)
   Genes: g.207225.CDS.2959 or g.207225.CDS.1403 or g.207225.CDS.1682 or g.207225.CDS.2026 or g.207225.CDS.758

84. fatty-acid--CoA ligase (ANTEISO17) (FACOALAI17), EC 6.2.1.3
   ATP + CoA + Fatty acid (Anteiso-C17:0) <-> fa12coa,Anteiso-C17:0 CoA Anteisoheptadecanoyl-CoA + AMP + Diphosphate  (cytoplasm)
   Genes: g.207225.CDS.1682 or g.207225.CDS.1403 or g.207225.CDS.758 or g.207225.CDS.2026 or g.207225.CDS.2959

85. fatty-acid--CoA ligase (ISO14) (FACOALI14), EC 6.2.1.3
   ATP + CoA + Fatty acid (Iso-C14:0) <-> AMP + fa1coa,Iso-C14:0 CoA Isotetradecanoyl-CoA + Diphosphate  (cytoplasm)
   Genes: g.207225.CDS.2959 or g.207225.CDS.1682 or g.207225.CDS.1403 or g.207225.CDS.758 or g.207225.CDS.2026

86. fatty-acid--CoA ligase (ISO15) (FACOALI15), EC 6.2.1.3
   ATP + CoA + Fatty acid (Iso-C15:0) <-> AMP + fa3coa,Iso-C15:0 CoA Isopentadecanoyl-CoA + Diphosphate  (cytoplasm)
   Genes: g.207225.CDS.2959 or g.207225.CDS.2026 or g.207225.CDS.758 or g.207225.CDS.1403 or g.207225.CDS.1682

87. fatty-acid--CoA ligase (ISO16) (FACOALI16), EC 6.2.1.3
   ATP + CoA + Fatty acid (iso-C16:0) <-> AMP + fa6coa,Iso-C16:0 CoA Isohexadecanoyl-CoA + Diphosphate  (cytoplasm)
   Genes: g.207225.CDS.758 or g.207225.CDS.2026 or g.207225.CDS.1682 or g.207225.CDS.1403 or g.207225.CDS.2959

88. fatty-acid--CoA ligase (ISO17) (FACOALI17), EC 6.2.1.3
   ATP + CoA + Fatty acid (Iso-C17:0) <-> AMP + fa11coa, Iso-C17:0 CoA Isoheptadecanoyl-CoA + Diphosphate  (cytoplasm)
   Genes: g.207225.CDS.2959 or g.207225.CDS.2026 or g.207225.CDS.758 or g.207225.CDS.1403 or g.207225.CDS.1682

89. beta-ketoacyl-ACP synthase (KAS14), EC 2.3.1.41
   Acetyl-ACP + H+ + Malonyl-[acyl-carrier protein] -> acyl carrier protein + Acetoacetyl-ACP + CO2  (cytoplasm)
   Genes: ((g.207225.CDS.3328 or g.207225.CDS.3349) and (g.207225.CDS.2753 or g.207225.CDS.1196 or g.207225.CDS.1157)) or g.207225.CDS.1188 or g.207225.CDS.1402

90. 3-oxoacyl-[acyl-carrier-protein] reductase (n-C4:0) (3OAR40), EC 1.1.1.100
   Acetoacetyl-ACP + H+ + NADPH <-> (3R)-3-Hydroxyacyl-[acyl-carrier protein] + NADP+  (cytoplasm)
   Genes: g.207225.CDS.1842 or g.207225.CDS.2237 or g.207225.CDS.3409 or g.207225.CDS.3130 or g.207225.CDS.1588

91. 3-hydroxyacyl-[acyl-carrier-protein] dehydratase (n-C4:0) (3HAD40), EC 4.2.1.59
   (3R)-3-Hydroxyacyl-[acyl-carrier protein] -> But-2-enoyl-[acyl-carrier protein] + H2O  (cytoplasm)
   Genes: g.207225.CDS.2290

92. enoyl-[acyl-carrier-protein] reductase (NADH) (n-C4:0) (EAR40x), EC 1.3.1.9
   But-2-enoyl-[acyl-carrier protein] + H+ + NADH -> Butyryl-ACP (n-C4:0ACP) + NAD+  (cytoplasm)
   Genes: g.207225.CDS.2702

93. 3-oxoacyl-[acyl-carrier-protein] synthase (n-C6:0) (3OAS60), EC 2.3.1.41
   Butyryl-ACP (n-C4:0ACP) + H+ + Malonyl-[acyl-carrier protein] -> 3-Oxohexanoyl-[acyl-carrier protein] + acyl carrier protein + CO2  (cytoplasm)
   Genes: ((g.207225.CDS.1157 or g.207225.CDS.1196 or g.207225.CDS.2753) and (g.207225.CDS.3328 or g.207225.CDS.3349)) or g.207225.CDS.1188 or g.207225.CDS.1402

94. 3-oxoacyl-[acyl-carrier-protein] reductase (n-C6:0) (3OAR60), EC 1.1.1.100
   3-Oxohexanoyl-[acyl-carrier protein] + H+ + NADPH <-> (R)-3-Hydroxyhexanoyl-[acyl-carrier protein] + NADP+  (cytoplasm)
   Genes: g.207225.CDS.3130 or g.207225.CDS.3409 or g.207225.CDS.1588 or g.207225.CDS.1842 or g.207225.CDS.2237

95. 3-hydroxyacyl-[acyl-carrier-protein] dehydratase (n-C6:0) (3HAD60), EC 4.2.1.59
   (R)-3-Hydroxyhexanoyl-[acyl-carrier protein] -> H2O + trans-Hex-2-enoyl-[acyl-carrier protein]  (cytoplasm)
   Genes: g.207225.CDS.2290

96. enoyl-[acyl-carrier-protein] reductase (NADH) (n-C6:0) (EAR60x), EC 1.3.1.9
   H+ + NADH + trans-Hex-2-enoyl-[acyl-carrier protein] -> Hexanoyl-ACP (n-C6:0ACP) + NAD+  (cytoplasm)
   Genes: g.207225.CDS.2702

97. 3-oxoacyl-[acyl-carrier-protein] synthase (n-C8:0) (3OAS80), EC 2.3.1.41
   H+ + Hexanoyl-ACP (n-C6:0ACP) + Malonyl-[acyl-carrier protein] -> 3-Oxooctanoyl-[acyl-carrier protein] + acyl carrier protein + CO2  (cytoplasm)
   Genes: ((g.207225.CDS.2753 or g.207225.CDS.1157 or g.207225.CDS.1196) and (g.207225.CDS.3349 or g.207225.CDS.3328)) or g.207225.CDS.1188 or g.207225.CDS.1402

98. 3-oxoacyl-[acyl-carrier-protein] reductase (n-C8:0) (3OAR80), EC 1.1.1.100
   3-Oxooctanoyl-[acyl-carrier protein] + H+ + NADPH <-> (R)-3-Hydroxyoctanoyl-[acyl-carrier protein] + NADP+  (cytoplasm)
   Genes: g.207225.CDS.3409 or g.207225.CDS.3130 or g.207225.CDS.1588 or g.207225.CDS.2237 or g.207225.CDS.1842

99. 3-hydroxyacyl-[acyl-carrier-protein] dehydratase (n-C8:0) (3HAD80), EC 4.2.1.59
   (R)-3-Hydroxyoctanoyl-[acyl-carrier protein] -> H2O + trans-Oct-2-enoyl-[acyl-carrier protein]  (cytoplasm)
   Genes: g.207225.CDS.2290

100. enoyl-[acyl-carrier-protein] reductase (NADH) (n-C8:0) (EAR80x), EC 1.3.1.9
   H+ + NADH + trans-Oct-2-enoyl-[acyl-carrier protein] -> NAD+ + Octanoyl-ACP (n-C8:0ACP)  (cytoplasm)
   Genes: g.207225.CDS.2702

101. 3-oxoacyl-[acyl-carrier-protein] synthase (n-C10:0) (3OAS100), EC 2.3.1.41
   H+ + Malonyl-[acyl-carrier protein] + Octanoyl-ACP (n-C8:0ACP) -> 3-Oxodecanoyl-[acyl-carrier protein] + acyl carrier protein + CO2  (cytoplasm)
   Genes: ((g.207225.CDS.3349 or g.207225.CDS.3328) and (g.207225.CDS.2753 or g.207225.CDS.1157 or g.207225.CDS.1196)) or g.207225.CDS.1188 or g.207225.CDS.1402

102. 3-oxoacyl-[acyl-carrier-protein] reductase (n-C10:0) (3OAR100), EC 1.1.1.100
   3-Oxodecanoyl-[acyl-carrier protein] + H+ + NADPH <-> (R)-3-Hydroxydecanoyl-[acyl-carrier protein] + NADP+  (cytoplasm)
   Genes: g.207225.CDS.3409 or g.207225.CDS.3130 or g.207225.CDS.1588 or g.207225.CDS.2237 or g.207225.CDS.1842

103. 3-hydroxyacyl-[acyl-carrier-protein] dehydratase (n-C10:0) (3HAD100), EC 4.2.1.59
   (R)-3-Hydroxydecanoyl-[acyl-carrier protein] -> H2O + trans-Dec-2-enoyl-[acyl-carrier protein]  (cytoplasm)
   Genes: g.207225.CDS.2290

104. enoyl-[acyl-carrier-protein] reductase (NADH) (n-C10:0) (EAR100x), EC 1.3.1.9
   H+ + NADH + trans-Dec-2-enoyl-[acyl-carrier protein] -> Decanoyl-ACP (n-C10:0ACP) + NAD+  (cytoplasm)
   Genes: g.207225.CDS.2702

105. 3-oxoacyl-[acyl-carrier-protein] synthase (n-C12:0) (3OAS120), EC 2.3.1.41
   Decanoyl-ACP (n-C10:0ACP) + H+ + Malonyl-[acyl-carrier protein] -> 3-Oxododecanoyl-[acyl-carrier protein] + acyl carrier protein + CO2  (cytoplasm)
   Genes: ((g.207225.CDS.3349 or g.207225.CDS.3328) and (g.207225.CDS.1196 or g.207225.CDS.1157 or g.207225.CDS.2753)) or g.207225.CDS.1188 or g.207225.CDS.1402

106. 3-oxoacyl-[acyl-carrier-protein] reductase (n-C12:0) (3OAR120), EC 1.1.1.100
   3-Oxododecanoyl-[acyl-carrier protein] + H+ + NADPH <-> (R)-3-Hydroxydodecanoyl-[acyl-carrier protein] + NADP+  (cytoplasm)
   Genes: g.207225.CDS.1842 or g.207225.CDS.2237 or g.207225.CDS.3409 or g.207225.CDS.3130 or g.207225.CDS.1588

107. 3-hydroxyacyl-[acyl-carrier-protein] dehydratase (n-C12:0) (3HAD120), EC 4.2.1.59
   (R)-3-Hydroxydodecanoyl-[acyl-carrier protein] -> H2O + trans-Dodec-2-enoyl-[acyl-carrier protein]  (cytoplasm)
   Genes: g.207225.CDS.2290

108. enoyl-[acyl-carrier-protein] reductase (NADH) (n-C12:0) (EAR120x), EC 1.3.1.9
   H+ + NADH + trans-Dodec-2-enoyl-[acyl-carrier protein] -> Dodecanoyl-ACP (n-C12:0ACP) + NAD+  (cytoplasm)
   Genes: g.207225.CDS.2702

109. 3-oxoacyl-[acyl-carrier-protein] synthase (n-C14:0) (3OAS140), EC 2.3.1.41
   Dodecanoyl-ACP (n-C12:0ACP) + H+ + Malonyl-[acyl-carrier protein] -> 3-Oxotetradecanoyl-[acyl-carrier protein] + acyl carrier protein + CO2  (cytoplasm)
   Genes: ((g.207225.CDS.2753 or g.207225.CDS.1157 or g.207225.CDS.1196) and (g.207225.CDS.3349 or g.207225.CDS.3328)) or g.207225.CDS.1188 or g.207225.CDS.1402

110. 3-oxoacyl-[acyl-carrier-protein] reductase (n-C14:0) (3OAR140), EC 1.1.1.100
   3-Oxotetradecanoyl-[acyl-carrier protein] + H+ + NADPH <-> (R)-3-Hydroxytetradecanoyl-[acyl-carrier protein] + NADP+  (cytoplasm)
   Genes: g.207225.CDS.3130 or g.207225.CDS.3409 or g.207225.CDS.1588 or g.207225.CDS.2237 or g.207225.CDS.1842

111. 3-hydroxyacyl-[acyl-carrier-protein] dehydratase (n-C14:0) (3HAD140), EC 4.2.1.59
   (R)-3-Hydroxytetradecanoyl-[acyl-carrier protein] -> H2O + trans-Tetradec-2-enoyl-[acyl-carrier protein]  (cytoplasm)
   Genes: g.207225.CDS.2290

112. enoyl-[acyl-carrier-protein] reductase (NADH) (n-C14:0) (EAR140x), EC 1.3.1.9
   H+ + NADH + trans-Tetradec-2-enoyl-[acyl-carrier protein] -> Myristoyl-ACP (n-C14:0ACP) + NAD+  (cytoplasm)
   Genes: g.207225.CDS.2702

113. 3-oxoacyl-[acyl-carrier-protein] synthase (n-C16:0) (3OAS160), EC 2.3.1.41
   H+ + Malonyl-[acyl-carrier protein] + Myristoyl-ACP (n-C14:0ACP) -> 3-Oxohexadecanoyl-[acyl-carrier protein] + acyl carrier protein + CO2  (cytoplasm)
   Genes: ((g.207225.CDS.2753 or g.207225.CDS.1196 or g.207225.CDS.1157) and (g.207225.CDS.3349 or g.207225.CDS.3328)) or g.207225.CDS.1188 or g.207225.CDS.1402

114. 3-oxoacyl-[acyl-carrier-protein] reductase (n-C16:0) (3OAR160), EC 1.1.1.100
   3-Oxohexadecanoyl-[acyl-carrier protein] + H+ + NADPH <-> R-3-hydroxypalmitoyl-[acyl-carrier protein] + NADP+  (cytoplasm)
   Genes: g.207225.CDS.1842 or g.207225.CDS.2237 or g.207225.CDS.1588 or g.207225.CDS.3130 or g.207225.CDS.3409

115. 3-hydroxyacyl-[acyl-carrier-protein] dehydratase (n-C16:0) (3HAD160), EC 4.2.1.59
   R-3-hydroxypalmitoyl-[acyl-carrier protein] -> H2O + trans-Hexadec-2-enoyl-[acyl-carrier protein]  (cytoplasm)
   Genes: g.207225.CDS.2290

116. enoyl-[acyl-carrier-protein] reductase (NADH) (n-C16:0) (EAR160x), EC 1.3.1.9
   H+ + NADH + trans-Hexadec-2-enoyl-[acyl-carrier protein] -> NAD+ + Palmitoyl-ACP (n-C16:0ACP)  (cytoplasm)
   Genes: g.207225.CDS.2702

117. 3-oxoacyl-[acyl-carrier-protein] synthase (n-C18:0) (3OAS180), EC 2.3.1.41
   H+ + Malonyl-[acyl-carrier protein] + Palmitoyl-ACP (n-C16:0ACP) -> 3-Oxooctadecanoyl-[acyl-carrier protein] + acyl carrier protein + CO2  (cytoplasm)
   Genes: (g.207225.CDS.2753 or g.207225.CDS.1196 or g.207225.CDS.1157) and (g.207225.CDS.3349 or g.207225.CDS.3328)

118. 3-oxoacyl-[acyl-carrier-protein] reductase (n-C18:0) (3OAR180), EC 1.1.1.100
   3-Oxooctadecanoyl-[acyl-carrier protein] + H+ + NADPH <-> (R)-3-Hydroxyoctadecanoyl-[acyl-carrier protein] + NADP+  (cytoplasm)
   Genes: g.207225.CDS.3130 or g.207225.CDS.3409 or g.207225.CDS.1588 or g.207225.CDS.1842 or g.207225.CDS.2237

119. 3-hydroxyacyl-[acyl-carrier-protein] dehydratase (n-C18:0) (3HAD180), EC 4.2.1.59
   (R)-3-Hydroxyoctadecanoyl-[acyl-carrier protein] -> H2O + trans-octadec-2-enoyl-[acyl-carrier protein]  (cytoplasm)
   Genes: g.207225.CDS.2290

120. enoyl-[acyl-carrier-protein] reductase (NADH) (n-C18:0) (EAR180x), EC 1.3.1.9
   H+ + NADH + trans-octadec-2-enoyl-[acyl-carrier protein] -> NAD+ + Octadecanoyl-ACP (n-C18:0ACP)  (cytoplasm)
   Genes: g.207225.CDS.2702

Genes: g.207225.CDS.2290, g.207225.CDS.3409, g.207225.CDS.3130, g.207225.CDS.1588, g.207225.CDS.2237, g.207225.CDS.1842, g.207225.CDS.3349, g.207225.CDS.3328, g.207225.CDS.2753, g.207225.CDS.1157, g.207225.CDS.1196, g.207225.CDS.1188, g.207225.CDS.1402, g.207225.CDS.2702, g.207225.CDS.2959, g.207225.CDS.1682, g.207225.CDS.1403, g.207225.CDS.758, g.207225.CDS.2026